Pathway: Ubiquinone and other terpenoid-quinone biosynthesis - Eptesicus fuscus (big brown bat)
KEGG pathway efus00130
Organism: Eptesicus fuscus (big brown bat) (Eukaryotes > Animals > Mammals > Chiroptera)
Derived from the reference map by orthology, which does not show that the pathway is active here.
Class: Metabolism > Metabolism of cofactors and vitamins

Ubiquinone (UQ), also called coenzyme Q, and plastoquinone (PQ) are electron carriers in oxidative phosphorylation and photosynthesis, respectively. The quinoid nucleus of ubiquinone is derived from the shikimate pathway; 4-hydroxybenzoate is directly formed from chorismate in bacteria, while it can be formed from either chorismate or tyrosine in yeast. The following biosynthesis of terpenoid moiety involves reactions of prenylation, decarboxylation, and three hydroxylations alternating with three methylations. The order of these reactions are somewhat different between bacteria and yeast. Phylloquinone (vitamin K1), menaquinone (vitamin K2), and tocopherol (vitamin E) are fat-soluble vitamins. Phylloquinone is a compound present in all photosynthetic plants serving as a cofactor for photosystem I-mediated electron transport. Menaquinone is an obligatory component of the electron-transfer pathway in bacteria.

[Ubiquinone biosynthesis, eukaryotes, 4-hydroxybenzoate + polyprenyl-PP => ubiquinone (module M00128, complete in this genome)]
(1) 4-Hydroxybenzoate + all-trans-Polyprenyl diphosphate => 4-Hydroxy-3-polyprenylbenzoate. all-trans-Polyprenyl diphosphate + 4-Hydroxybenzoate <=> 4-Hydroxy-3-polyprenylbenzoate + Diphosphate (R05000, EC 2.5.1.39). Catalysed by 4-hydroxybenzoate polyprenyltransferase: COQ2 (103287994).
(2) 4-Hydroxy-3-polyprenylbenzoate => 3,4-Dihydroxy-5-polyprenylbenzoate. 4-Hydroxy-3-polyprenylbenzoate + 2 Reduced [2Fe-2S] ferredoxin + Oxygen + 2 H+ <=> 3,4-Dihydroxy-5-polyprenylbenzoate + 2 Oxidized [2Fe-2S] ferredoxin + H2O (R08770, EC 1.14.15.45). Catalysed by 4-hydroxy-3-polyprenylbenzoate 5-hydroxylase / 2-methoxy-6-polyprenylphenol 4-hydroxylase: COQ6 (103283589).
(3) 3,4-Dihydroxy-5-polyprenylbenzoate => 3-Methoxy-4-hydroxy-5-polyprenylbenzoate. 3,4-Dihydroxy-5-polyprenylbenzoate + S-Adenosyl-L-methionine <=> 3-Methoxy-4-hydroxy-5-polyprenylbenzoate + S-Adenosyl-L-homocysteine (R08771, EC 2.1.1.114). Catalysed by polyprenyldihydroxybenzoate methyltransferase / 3-demethylubiquinol 3-O-methyltransferase: COQ3 (103284585).
(4) 3-Methoxy-4-hydroxy-5-polyprenylbenzoate => 2-Polyprenyl-6-methoxyphenol. 3-Methoxy-4-hydroxy-5-polyprenylbenzoate <=> 2-Polyprenyl-6-methoxyphenol + CO2 (R08772, EC 4.1.1.130). Catalysed by 4-hydroxy-3-methoxy-5-polyprenylbenzoate decarboxylase: COQ4 (103296053).
(5) 2-Polyprenyl-6-methoxyphenol => 2-Methoxy-6-all-trans-polyprenyl-1,4-benzoquinol. 2-Polyprenyl-6-methoxyphenol + 2 Reduced [2Fe-2S] ferredoxin + Oxygen + 2 H+ <=> 2-Methoxy-6-all-trans-polyprenyl-1,4-benzoquinol + 2 Oxidized [2Fe-2S] ferredoxin + H2O (R13426, EC 1.14.15.46). Catalysed by 4-hydroxy-3-polyprenylbenzoate 5-hydroxylase / 2-methoxy-6-polyprenylphenol 4-hydroxylase: COQ6.
(6) 2-Methoxy-6-all-trans-polyprenyl-1,4-benzoquinol => 5-Methoxy-2-methyl-3-(all-trans-polyprenyl)benzene-1,4-diol. S-Adenosyl-L-methionine + 2-Methoxy-6-all-trans-polyprenyl-1,4-benzoquinol <=> S-Adenosyl-L-homocysteine + 5-Methoxy-2-methyl-3-(all-trans-polyprenyl)benzene-1,4-diol (R09737, EC 2.1.1.201). Catalysed by 2-methoxy-6-polyprenyl-1,4-benzoquinol methylase: COQ5 (103287107).
(7) 5-Methoxy-2-methyl-3-(all-trans-polyprenyl)benzene-1,4-diol <=> 2-Polyprenyl-3-methyl-6-methoxy-1,4-benzoquinone. Reaction R13456. No gene is listed for this step.
(8) 2-Polyprenyl-3-methyl-6-methoxy-1,4-benzoquinone => 2-Polyprenyl-3-methyl-5-hydroxy-6-methoxy-1,4-benzoquinone. 2-Polyprenyl-3-methyl-6-methoxy-1,4-benzoquinone + NADH + Oxygen <=> 2-Polyprenyl-3-methyl-5-hydroxy-6-methoxy-1,4-benzoquinone + NAD+ + H2O (R13408, EC 1.14.13.253). Catalysed by 3-demethoxyubiquinone 3-hydroxylase (NADH): COQ7 (103286077).
(9) 2-Polyprenyl-3-methyl-5-hydroxy-6-methoxy-1,4-benzoquinone <=> Ubiquinone. 2-Polyprenyl-3-methyl-5-hydroxy-6-methoxy-1,4-benzoquinone + S-Adenosyl-L-methionine <=> Ubiquinone + S-Adenosyl-L-homocysteine (R08781, EC 2.1.1.64). Catalysed by polyprenyldihydroxybenzoate methyltransferase / 3-demethylubiquinol 3-O-methyltransferase: COQ3.

[Further reactions]
  5-Methoxy-2-methyl-3-(all-trans-polyprenyl)benzene-1,4-diol => 3-Demethylubiquinol. 5-Methoxy-2-methyl-3-(all-trans-polyprenyl)benzene-1,4-diol + Reduced acceptor + Oxygen <=> 3-Demethylubiquinol + Acceptor + H2O (R12067, EC 1.14.99.60). Catalysed by 3-demethoxyubiquinol 3-hydroxylase: COQ7.
  Phylloquinol => Vitamin K1 epoxide. Gla protein + Vitamin K1 epoxide + H2O <=> Gla protein precursor + Phylloquinol + CO2 + Oxygen (R05144, EC 4.1.1.90). Catalysed by vitamin K-dependent gamma-carboxylase: GGCX (103299046).
  Vitamin K1 epoxide => Phylloquinone. Phylloquinone + Oxidized dithiothreitol + H2O <=> Vitamin K1 epoxide + Dithiothreitol (R03511, EC 1.17.4.4). Catalysed by vitamin-K-epoxide reductase (warfarin-sensitive): VKORC1L1 (103286066), VKORC1 (103296237).
  Phylloquinone => Phylloquinol. Phylloquinone + NADH + H+ <=> Phylloquinol + NAD+ (R03816, EC 1.6.5.2). Catalysed by NAD(P)H dehydrogenase (quinone): NQO1 (103284831).
  Links 2-Polyprenyl-3-methyl-6-methoxy-1,4-benzoquinone and 2-Polyprenyl-3-methyl-5-hydroxy-6-methoxy-1,4-benzoquinone. 2-Polyprenyl-3-methyl-6-methoxy-1,4-benzoquinone + Reduced acceptor + Oxygen <=> 2-Polyprenyl-3-methyl-5-hydroxy-6-methoxy-1,4-benzoquinone + Acceptor + H2O (R08775, EC 1.14.13.-). Catalysed by 3-demethoxyubiquinol 3-hydroxylase: COQ7.
  Menaquinol => 2,3-Epoxymenaquinone. 2,3-Epoxymenaquinone + Gla protein + H2O <=> Menaquinol + Gla protein precursor + CO2 + Oxygen (R09991, EC 4.1.1.90). Catalysed by vitamin K-dependent gamma-carboxylase: GGCX.
  2,3-Epoxymenaquinone => Menaquinone. 2,3-Epoxymenaquinone + Dithiothreitol <=> Menaquinone + Oxidized dithiothreitol + H2O (R09992, EC 1.17.4.4). Catalysed by vitamin-K-epoxide reductase (warfarin-sensitive): VKORC1L1, VKORC1.
  Menaquinone => Menaquinol. Menaquinone + H+ + NADH <=> Menaquinol + NAD+ (R02964, EC 1.6.5.2). Catalysed by NAD(P)H dehydrogenase (quinone): NQO1.
  L-Tyrosine => 3-(4-Hydroxyphenyl)pyruvate. L-Tyrosine + 2-Oxoglutarate <=> 3-(4-Hydroxyphenyl)pyruvate + L-Glutamate (R00734, EC 2.6.1.5). Catalysed by tyrosine aminotransferase: TAT (103284643).
  3-(4-Hydroxyphenyl)pyruvate => Homogentisate. 3-(4-Hydroxyphenyl)pyruvate + Oxygen <=> Homogentisate + CO2 (R02521, EC 1.13.11.27). Catalysed by 4-hydroxyphenylpyruvate dioxygenase: HPD (103287026).
  2-Hexaprenyl-3-methyl-5-hydroxy-6-methoxy-1,4-benzoquinone => Ubiquinone. 2-Hexaprenyl-3-methyl-5-hydroxy-6-methoxy-1,4-benzoquinone + S-Adenosyl-L-methionine <=> Ubiquinone-6 + S-Adenosyl-L-homocysteine (R02175, EC 2.1.1.64). Catalysed by polyprenyldihydroxybenzoate methyltransferase / 3-demethylubiquinol 3-O-methyltransferase: COQ3.
  S-Adenosyl-L-methionine + 3-Demethylubiquinone-9 <=> S-Adenosyl-L-homocysteine + Ubiquinone-9 (R07235, EC 2.1.1.64). Catalysed by polyprenyldihydroxybenzoate methyltransferase / 3-demethylubiquinol 3-O-methyltransferase: COQ3.
  2-Polyprenyl-6-methoxyphenol + Oxygen <=> 2-Polyprenyl-6-methoxy-1,4-benzoquinone + H2O (R08773, EC 1.14.13.-). Catalysed by 4-hydroxy-3-polyprenylbenzoate 5-hydroxylase / 2-methoxy-6-polyprenylphenol 4-hydroxylase: COQ6.
  2-Polyprenyl-6-methoxy-1,4-benzoquinone + S-Adenosyl-L-methionine <=> 2-Polyprenyl-3-methyl-6-methoxy-1,4-benzoquinone + S-Adenosyl-L-homocysteine (R08774). Catalysed by 2-methoxy-6-polyprenyl-1,4-benzoquinol methylase: COQ5.

[Compounds on the reference map, across all species]
L-Tyrosine; 4-Hydroxybenzoate; p-Coumaroyl-CoA; Chorismate; Geranyl diphosphate; Geranylgeranyl diphosphate; Ubiquinol; Ubiquinone; trans-Cinnamate; Homogentisate; 4-Coumarate; Menaquinone; Isochorismate; 3-(4-Hydroxyphenyl)pyruvate; Phylloquinone; alpha-Tocopherol; gamma-Tocopherol; 2-Succinylbenzoate; 4-Hydroxybenzoyl-CoA; 2-Succinylbenzoyl-CoA; Phylloquinol; 1,4-Dihydroxy-2-naphthoate; (R)-3-(4-Hydroxyphenyl)lactate; 4-(beta-D-Glucosyloxy)benzoate; all-trans-Nonaprenyl diphosphate; Phytyl diphosphate; 2-Polyprenylphenol; (1R,6R)-6-Hydroxy-2-succinylcyclohexa-2,4-diene-1-carboxylate; Menaquinol; all-trans-Polyprenyl diphosphate; 4-Hydroxy-3-polyprenylbenzoate; Vitamin K1 epoxide; Spirodilactone; Geranylhydroquinone; 2-Phytyl-1,4-naphthoquinone; delta-Tocopherol; beta-Tocopherol; alpha-Tocotrienol; beta-Tocotrienol; gamma-Tocotrienol; delta-Tocotrienol; 1,4-Dihydroxy-2-naphthoyl-CoA; 2-Methyl-6-phytylquinol; 2,3-Dimethyl-5-phytylquinol; 2-Succinyl-5-enolpyruvyl-6-hydroxy-3-cyclohexene-1-carboxylate; Plastoquinol-9; Futalosine; Dehypoxanthine futalosine; Cyclic dehypoxanthine futalosine; 1,4-Dihydroxy-6-naphthoate; Shikonin; 2-Polyprenyl-6-hydroxyphenol; 2-Polyprenyl-6-methoxyphenol; 3,4-Dihydroxy-5-polyprenylbenzoate; 3-Methoxy-4-hydroxy-5-polyprenylbenzoate; 2-Polyprenyl-3-methyl-6-methoxy-1,4-benzoquinone; 2-Polyprenyl-3-methyl-5-hydroxy-6-methoxy-1,4-benzoquinone; 2-Methyl-6-solanyl-1,4-benzoquinol; Geranyl-hydroxybenzoate; 3''-Hydroxy-geranylhydroquinone; Deoxyshikonin; Dihydroechinofuran; Dihydroshikonofuran; Demethylmenaquinol; 2-Methoxy-6-all-trans-polyprenyl-1,4-benzoquinol; 5-Methoxy-2-methyl-3-(all-trans-polyprenyl)benzene-1,4-diol; 2,3-Epoxymenaquinone; 6-Geranylgeranyl-2-methylbenzene-1,4-diol; 6-Geranylgeranyl-2,3-dimethylbenzene-1,4-diol; 3-[(1-Carboxyvinyl)oxy]benzoate; 6-Amino-6-deoxyfutalosine; Demethylphylloquinol; 3-Demethylubiquinol; 2-Carboxy-1,4-naphthoquinone

[Modules complete in this genome]
  Ubiquinone biosynthesis, eukaryotes, 4-hydroxybenzoate + polyprenyl-PP => ubiquinone (M00128)

[Related pathways]
  Oxidative phosphorylation; Phenylalanine, tyrosine and tryptophan biosynthesis; Terpenoid backbone biosynthesis; Complement and coagulation cascades
